A pathway in Pan troglodytes.

Interactions:
- IL17A binds IL17RA
- IL17C binds IL17RE
- IL17F binds IL17RA
- IL17B binds IL17RB
- IL25 binds IL17RB
- IL17RC binds IL17RA
- TRAF3IP2 -> TRAF6
- TRAF3IP2 -> mRNA STABILITY (dashed line)
- TRAF6 -> MAP3K7
- TRAF6 -> IKBKG (dashed line)
- TRAF6 -> (MAPK1, MAPK3) (dashed line)
- TRAF6 -> MAPK1 (dashed line)
- MAP3K7 catalyses MAP3K14
- MAP3K7 -> IKBKB (dashed line)
- MAP3K14 -> CEBPB [nucleus] (dashed line)
- MAP3K14 -> NFkB (RELA, NFKB1) (dashed line)
- IKBKB -> IKBKG (dashed line)
- IKBKB -> NFKBIB (dashed line)
- NFKBIB -| (RELA, NFKB1)
- (RELA, NFKB1) is linked to INFLAMMATORY FACTORS
- (RELA, NFKB1) -> HOST DEFENSE GENES (dashed line)
- (MAPK1, MAPK3) -> INFLAMMATORY FACTORS (dashed line)
- (MAPK1, MAPK3) -> SP1 [nucleus] (dashed line)
- (MAPK1, MAPK3) -> CEBPB [nucleus] (dashed line)
- (MAPK1, MAPK3) -> (RELA, NFKB1) (dashed line)
- MAPK1 -> CEBPB [nucleus] (dashed line)
- (JAK2, JAK1) -> PIK3CA (dashed line)
- (JAK2, JAK1) -> STAT3 [nucleus] (dashed line)
- PIK3CA -> AKT1 (dashed line)
- AKT1 -> GSK3B (dashed line)
- STAT3 [nucleus] is linked to INFLAMMATORY FACTORS
- STAT3 [nucleus] -> HOST DEFENSE GENES (dashed line)
- (MAP3K7, TRAF6, TRAF3IP2) -> NFkB (NFKB1, RELA) (dashed line)
- (MAP3K7, TRAF6, TRAF3IP2) -> MAPK (dashed line)
- NFkB (NFKB1, RELA) -> TH2 CYTOKINES (dashed line)
- MAPK -> TH2 CYTOKINES (dashed line)
- NFKB1 [nucleus] binds RELA [nucleus]

Also drawn, without a connecting line: IL17D; IL17RD; TRAF3; MAPK3; CEBPD [nucleus]

Genes and proteins (32): TRAF6, IL17RD, IKBKG, PIK3CA, MAPK1, RELA, GSK3B, SP1, NFKB1, IL17RE, IL17A, AKT1, IL17F, TRAF3IP2, JAK2, IKBKB, IL17D, STAT3, NFKBIB, IL17C, IL25, IL17RC, MAP3K7, CEBPB, IL17RA, IL17RB, MAP3K14, IL17B, CEBPD, JAK1, TRAF3, MAPK3

Pathway name: IL17 signaling
Pan troglodytes pathway, WikiPathways WP2112
This pathway was inferred from Homo sapiens pathway WP2112.gpml (WP2112_r137374) with a 97.0% conversion rate.
Classified as: interleukin-17 family mediated signaling pathway; cytokine mediated signaling pathway

Interleukin 17 is a family of cytokines that acts as potent mediators in delayed-type reactions by increasing chemokine production in various tissues to recruit monocytes and neutrophils to the site of inflammation, similar to Interferon gamma. IL-17 is produced by T-helper cells and is induced by IL-23 which results in destructive tissue damage in delayed-type reactions. Interleukin 17 as a family functions as proinflammatory cytokines that responds to the invasion of the immune system by extracellular pathogens. Interleukin 17 acts synergistically with tumor necrosis factor and interleukin-1.


Proteins on this pathway have targeted assays available via the CPTAC Assay Portal

References:
- Gu C et al. (2013) IL-17 family: cytokines, receptors and signaling. Cytokine. PMID 24011563